Organism: Brassica napus
Source: MapMan bin assignment (PLAZA 5.0)

Coniferyl-alcohol glucosyltransferase (10):
A03p47870, A07p17270, A09p09840, C07p45840, C09p11650, C01p29600, C07p25120, A01p23890, C07p45850, A03p47850

Coniferin beta-glucosidase (8):
C07p51390, C01p39100, A03p52930, A01p13090, A01p30720, C01p39090, C07p51380, A01p30760

MapMan bin: Cell wall organisation > lignin > monolignol glycosylation and deglycosylation
Identifier: 21.6.3
Parent bin: Cell wall organisation > lignin
Child terms with annotated genes: Cell wall organisation > lignin > monolignol glycosylation and deglycosylation > coniferyl-alcohol glucosyltransferase (10); Cell wall organisation > lignin > monolignol glycosylation and deglycosylation > coniferin beta-glucosidase (8)
